A KEGG organism pathway
Organism: Flagellimonas rhodophyticola (Prokaryotes > Bacteria > Bacteroidota > Flagellimonas)
Derived from the reference map by orthology, which does not show that the pathway is active here.
Only part of this genome's gene assignments is listed here.

Reactions
* L-Aspartate => beta-Alanine. L-Aspartate <=> beta-Alanine + CO2 (R00489, EC 4.1.1.11). Catalysed by aspartate 1-decarboxylase: panD (ACOKFG_02715).

Name of this pathway: beta-Alanine metabolism - Flagellimonas rhodophyticola
KEGG pathway frh00410
Class: Metabolism > Metabolism of other amino acids
